23S rRNA modification in Lacunisphaera limnophila IG16b

Genome GCF_001746835.1 (Verrucomicrobiota); 8 of 12 orthologous groups present.

- RlmE, 23S rRNA U2552 (ribose-2'-O)-methylase RlmE/FtsJ (COG0293; EC 2.1.1.166): Verru16B_RS09935 (WP_069962138.1, 321 aa)
  uridine(2552) in 23S rRNA + S-adenosyl-L-methionine = 2'-O-methyluridine(2552) in 23S rRNA + S-adenosyl-L-homocysteine + H(+)
- RlmJ, 23S rRNA A2030 N6-methylase RlmJ (COG2961; EC 2.1.1.266): Verru16B_RS09345 (WP_069962032.1, 293 aa)
  adenosine(2030) in 23S rRNA + S-adenosyl-L-methionine = N(6)-methyladenosine(2030) in 23S rRNA + S-adenosyl-L-homocysteine + H(+)
- RlmK, 23S rRNA G2069 N7-methylase RlmK or C1962 C5-methylase RlmI (COG1092; EC 2.1.1.264): Verru16B_RS05040 (WP_069961264.1, 296 aa), Verru16B_RS16615 (WP_069963339.1, 390 aa), Verru16B_RS17530 (WP_083270465.1, 423 aa)
  guanosine(2069) in 23S rRNA + S-adenosyl-L-methionine = N(2)-methylguanosine(2069) in 23S rRNA + S-adenosyl-L-homocysteine + H(+)
- RlmM, 23S rRNA C2498 (ribose-2'-O)-methylase RlmM (COG2933; EC 2.1.1.186): Verru16B_RS08060 (WP_069961800.1, 331 aa)
  cytidine(2498) in 23S rRNA + S-adenosyl-L-methionine = 2'-O-methylcytidine(2498) in 23S rRNA + S-adenosyl-L-homocysteine + H(+)
- RlmN, 23S rRNA A2503 and tRNA A37 adenine C2-methylase RlmN (COG0820; EC 2.1.1.192): Verru16B_RS05345 (WP_069961321.1, 349 aa), Verru16B_RS11705 (WP_069962451.1, 377 aa)
  (1) adenosine(2503) in 23S rRNA + 2 reduced [2Fe-2S]-[ferredoxin] + 2 S-adenosyl-L-methionine = 2-methyladenosine(2503) in 23S rRNA + 5'-deoxyadenosine + L-methionine + 2 oxidized [2Fe-2S]-[ferredoxin] + S-adenosyl-L-homocysteine. (2) adenosine(37) in tRNA + 2 reduced [2Fe-2S]-[ferredoxin] + 2 S-adenosyl-L-methionine = 2-methyladenosine(37) in tRNA + 5'-deoxyadenosine + L-methionine + 2 oxidized [2Fe-2S]-[ferredoxin] + S-adenosyl-L-homocysteine
- RlhA, 23S rRNA C2501 and tRNA U34 5'-hydroxylation protein RlhA/YrrN/YrrO (COG0826): Verru16B_RS10440 (WP_069962231.1, 874 aa)
- RluA, 23S rRNA- or tRNA-specific pseudouridine synthase RluA (COG0564; EC 5.4.99.28;EC 5.4.99.29): Verru16B_RS07850 (WP_069961761.1, 247 aa), Verru16B_RS13310 (WP_069962737.1, 286 aa), Verru16B_RS14375 (WP_237023425.1, 254 aa), Verru16B_RS15320 (WP_237023432.1, 309 aa)
  uridine(32) in tRNA = pseudouridine(32) in tRNA; uridine(746) in 23S rRNA = pseudouridine(746) in 23S rRNA
- YhaM, 23S rRNA maturation 3'-5' exoribonuclease YhaM (COG3481): Verru16B_RS15620 (WP_069963153.1, 327 aa)
Not found in this genome: RlmF (COG3129), RlmH (COG1576), RlmL (COG0116), MrnC (COG1939)
